Pathway: O-Antigen nucleotide sugar biosynthesis - Corynebacterium atrinae
KEGG pathway catr00541
Organism: Corynebacterium atrinae (Prokaryotes > Bacteria > Actinomycetota > Corynebacterium)
Genes are placed on KEGG's reference pathway by orthology. The organism may not use every step.
Class: Metabolism > Glycan biosynthesis and metabolism

dTDP-L-Rha biosynthesis, Glc-1P => dTDP-L-Rha (module M00793, complete in this genome):
1) D-Glucose 1-phosphate => dTDP-glucose. dTTP + D-Glucose 1-phosphate <=> Diphosphate + dTDP-glucose (R02328, EC 2.7.7.24). Catalysed by glucose-1-phosphate thymidylyltransferase: rmlA1 (CATRI_01380).
2) dTDP-glucose => dTDP-4-oxo-6-deoxy-D-glucose. dTDP-glucose <=> dTDP-4-oxo-6-deoxy-D-glucose + H2O (R06513, EC 4.2.1.46). Catalysed by dTDP-glucose 4,6-dehydratase: rmlB (CATRI_01390).
3) dTDP-4-oxo-6-deoxy-D-glucose <=> dTDP-4-dehydro-beta-L-rhamnose (R06514, EC 5.1.3.13). Catalysed by dTDP-4-dehydrorhamnose 3,5-epimerase/reductase: rfbC (CATRI_01385).
4) dTDP-4-dehydro-beta-L-rhamnose => dTDP-L-rhamnose. dTDP-L-rhamnose + NADP+ <=> dTDP-4-dehydro-beta-L-rhamnose + NADPH + H+ (R02777, EC 1.1.1.133). Catalysed by dTDP-4-dehydrorhamnose 3,5-epimerase/reductase: rfbC.

Further reactions:
- UDP-glucose => UDP-glucuronate. UDP-glucose + H2O + 2 NAD+ <=> UDP-glucuronate + 2 NADH + 2 H+ (R00286, EC 1.1.1.22). Catalysed by UDPglucose 6-dehydrogenase: tuaD (CATRI_12255).
- UDP-N-acetyl-alpha-D-glucosamine => UDP-N-acetyl-2-amino-2-deoxy-D-glucuronate. UDP-N-acetyl-alpha-D-glucosamine + 2 NAD+ + H2O <=> UDP-N-acetyl-2-amino-2-deoxy-D-glucuronate + 2 NADH + 2 H+ (R00421, EC 1.1.1.136). Catalysed by UDP-N-acetyl-D-glucosamine dehydrogenase: wbpA (CATRI_12345).
- D-Mannose 1-phosphate <=> GDP-mannose. GTP + D-Mannose 1-phosphate <=> Diphosphate + GDP-mannose (R00885, EC 2.7.7.13). Catalysed by mannose-1-phosphate guanylyltransferase: hddC (CATRI_02925).
- D-Glucose 1-phosphate <=> UDP-glucose. UTP + D-Glucose 1-phosphate <=> Diphosphate + UDP-glucose (R00289, EC 2.7.7.9). Catalysed by UTP--glucose-1-phosphate uridylyltransferase: gtaB (CATRI_03645).
- N-Acetyl-alpha-D-glucosamine 1-phosphate => UDP-N-acetyl-alpha-D-glucosamine. UTP + N-Acetyl-alpha-D-glucosamine 1-phosphate <=> Diphosphate + UDP-N-acetyl-alpha-D-glucosamine (R00416, EC 2.7.7.23). Catalysed by bifunctional UDP-N-acetylglucosamine pyrophosphorylase / glucosamine-1-phosphate N-acetyltransferase: glmU (CATRI_03985).

Modules complete in this genome:
- dTDP-L-Rha biosynthesis, Glc-1P => dTDP-L-Rha (M00793)
